IMP biosynthesis via salvage pathway in Labedella phragmitis

Class: Purine metabolism. Proteins placed by automatic annotation (unreviewed entries).

Sub-pathway: IMP from hypoxanthine
Step 1 of 1: hypoxanthine phosphoribosyltransferase (EC 2.4.2.8). Genes: hpt (ELQ90_08460, A0A3S4AKU1)
  GMP + diphosphate = guanine + 5-phospho-alpha-D-ribose 1-diphosphate [RHEA:25424]
  IMP + diphosphate = hypoxanthine + 5-phospho-alpha-D-ribose 1-diphosphate [RHEA:17973]
